AGORA2 Parabacteroides merdae ERR1022364: Urea cycle
Organism: Parabacteroides merdae ERR1022364
8 reactions and 3 genes.
Reactions are grouped by the subsystem they have in other AGORA2 strains.

- Acetyl-CoA + L-glutamate -> N-acetyl-L-glutamate(2-) + CoA + H+ in the cytoplasm. N-acetylglutamate synthase (EC 2.3.1.1), no gene assigned.
- N(2)-acetyl-L-ornithine + H2O <-> Acetate + Ornithine in the cytoplasm. Acetylornithine deacetylase, reversible (EC 3.5.1.14, 3.5.1.16), encoded by ERR1022364.contigs.RAST.CDS.734.
- Carbamoyl phosphate + Ornithine <-> L-citrulline + H+ + phosphate in the cytoplasm. ornithine carbamoyltransferase (EC 2.1.3.3), no gene assigned.
- H+ + Ornithine -> CO2 + Putrescine in the cytoplasm. Ornithine Decarboxylase (EC 4.1.1.17), no gene assigned.
- S-Adenosylmethioninamine + Putrescine -> 5-Methylthioadenosine + H+ + Spermidine in the cytoplasm. Spermidine Synthase (EC 2.5.1.16), no gene assigned.
- 2-acetamido-5-oxopentanoate + NADP+ + phosphate <-> N-acetyl-L-gamma-glutamyl phosphate(3-) + H+ + NADPH in the cytoplasm. N-acetyl-g-glutamyl-phosphate reductase (EC 1.2.1.38), encoded by ERR1022364.contigs.RAST.CDS.112.
- L-arginine + H2O -> Ornithine + Urea in the cytoplasm. Arginase (EC 3.5.3.1), encoded by ERR1022364.contigs.RAST.CDS.982.
- L-Glutamate 5-semialdehyde -> 1-Pyrroline-5-carboxylate + H2O + H+ in the cytoplasm. L-Glutamate 5-Semialdehyde Dehydratase (Spontaneous), no gene assigned.